Photosynthesis > calvin cycle > sedoheptulose-1,7-bisphosphatase
Petunia axillaris, MapMan bin assignment (PLAZA 5.0)

Identifier: 1.2.8
Parent bin: Photosynthesis > calvin cycle

Genes assigned to this bin (2):
- Peaxi162Scf00957g00328
- Peaxi162Scf00401g00023
